Organism: Homo sapiens

Predicted complexes listed under this subunit:
FRK, [this subunit] [hu.MAP2]
[this subunit], SRARP [hu.MAP3]
[this subunit], SETMAR, SRARP [hu.MAP3]
MET, FRK, [this subunit] [hu.MAP, hu.MAP2]

Subunit: PCBP1